Mycobactin biosynthesis in Mycolicibacterium sediminis

Class: Siderophore biosynthesis. Proteins placed by automatic annotation (unreviewed entries).

Other members. Genes: MSEDJ_30210 (A0A7I7QRM4), MSEDJ_48190 (A0A7I7QWI3), MSEDJ_48180 (A0A7I7QWQ1), MSEDJ_48230 (A0A7I7QXJ2)
